Organism: Miscanthus sinensis
Source: MapMan bin assignment (PLAZA 5.0)

Genes assigned to this bin (4):
Misin01G485400, Misin02G479000, Misin04G274700, Misin16G164600

MapMan bin: Protein biosynthesis > aminoacyl-tRNA synthetase activities > cysteine-tRNA ligase
Identifier: 17.2.5
Parent bin: Protein biosynthesis > aminoacyl-tRNA synthetase activities
